# Cyanoamino acid metabolism - Amycolatopsis mediterranei S699
KEGG pathway amn00460
Organism: Amycolatopsis mediterranei S699 (Prokaryotes > Bacteria > Actinomycetota > Amycolatopsis)
Derived from the reference map by orthology, which does not show that the pathway is active here.
Class: Metabolism > Metabolism of other amino acids

Reactions:
  L-Asparagine => L-Aspartate. L-Asparagine + H2O <=> L-Aspartate + Ammonia (R00485, EC 3.5.1.1). Catalysed by L-asparaginase: RAM_08800.
  3-Cyano-L-alanine => gamma-Glutamyl-beta-cyanoalanine. 3-Cyano-L-alanine + L-Glutamate <=> gamma-Glutamyl-beta-cyanoalanine + H2O (R03970, EC 2.3.2.2). Catalysed by gamma-glutamyltranspeptidase / glutathione hydrolase: RAM_00535, RAM_14045, RAM_28180.
  3-Aminopropiononitrile => gamma-Glutamyl-beta-aminopropiononitrile. 3-Aminopropiononitrile + L-Glutamate <=> gamma-Glutamyl-beta-aminopropiononitrile + H2O (R03971, EC 2.3.2.2). Catalysed by gamma-glutamyltranspeptidase / glutathione hydrolase: RAM_00535, RAM_14045, RAM_28180.
  Dhurrin => (S)-4-Hydroxymandelonitrile. Dhurrin + H2O <=> (S)-4-Hydroxymandelonitrile + beta-D-Glucose (R10035, EC 3.2.1.21). Catalysed by beta-glucosidase: RAM_04785, RAM_06570, RAM_08725, RAM_20400, RAM_22145, RAM_26745, RAM_37330, RAM_37935, RAM_38915, RAM_44210; beta-glucosidase: RAM_00430, RAM_12430, RAM_19650, RAM_26480, RAM_41720, RAM_42975.
  Glycine <=> L-Serine. 5,10-Methylenetetrahydrofolate + Glycine + H2O <=> Tetrahydrofolate + L-Serine (R00945, EC 2.1.2.1). Catalysed by glycine hydroxymethyltransferase: RAM_09215, RAM_38815, glyA (RAM_44940).
  Prunasin => Mandelonitrile. Prunasin + H2O <=> Mandelonitrile + D-Glucose (R02558, EC 3.2.1.21). Catalysed by beta-glucosidase: RAM_04785, RAM_06570, RAM_08725, RAM_20400, RAM_22145, RAM_26745, RAM_37330, RAM_37935, RAM_38915, RAM_44210; beta-glucosidase: RAM_00430, RAM_12430, RAM_19650, RAM_26480, RAM_41720, RAM_42975.
  Amygdalin => Prunasin. Prunasin + D-Glucose <=> Amygdalin + H2O (R02985, EC 3.2.1.21). Catalysed by beta-glucosidase: RAM_04785, RAM_06570, RAM_08725, RAM_20400, RAM_22145, RAM_26745, RAM_37330, RAM_37935, RAM_38915, RAM_44210; beta-glucosidase: RAM_00430, RAM_12430, RAM_19650, RAM_26480, RAM_41720, RAM_42975.
  Lotaustralin => (2R)-2-Hydroxy-2-methylbutanenitrile. Lotaustralin + H2O <=> (2R)-2-Hydroxy-2-methylbutanenitrile + beta-D-Glucose (R10039, EC 3.2.1.21). Catalysed by beta-glucosidase: RAM_04785, RAM_06570, RAM_08725, RAM_20400, RAM_22145, RAM_26745, RAM_37330, RAM_37935, RAM_38915, RAM_44210; beta-glucosidase: RAM_00430, RAM_12430, RAM_19650, RAM_26480, RAM_41720, RAM_42975.
  Linamarin => Acetone cyanohydrin. Linamarin + H2O <=> Acetone cyanohydrin + beta-D-Glucose (R10040, EC 3.2.1.21). Catalysed by beta-glucosidase: RAM_04785, RAM_06570, RAM_08725, RAM_20400, RAM_22145, RAM_26745, RAM_37330, RAM_37935, RAM_38915, RAM_44210; beta-glucosidase: RAM_00430, RAM_12430, RAM_19650, RAM_26480, RAM_41720, RAM_42975.
